Pentose and glucuronate interconversion in Epilithonimonas lactis

Class: Carbohydrate metabolism. Proteins placed by automatic annotation (unreviewed entries).

Member: glucuronate isomerase (EC 5.3.1.12). Genes: uxaC (IO89_19535, A0A085B696)
  D-glucuronate = D-fructuronate [RHEA:13049]
  aldehydo-D-galacturonate = keto-D-tagaturonate [RHEA:27702]
Member: mannonate dehydratase (EC 4.2.1.8). Genes: uxuA (IO89_17730, A0A085B794)
  D-mannonate = 2-dehydro-3-deoxy-D-gluconate + H2O [RHEA:20097]
